Gut microbiome atlas model msp_1018, a genome-scale metabolic model of Candidatus Methanomethylophilus alvus / Methanoculleus sp. CAG:1088 (metagenomic species pangenome msp_1018): subsystems with one or two reactions
The model file names no subsystems; reactions are grouped by the subsystem or pathway that their identifiers have in BiGG, VMH, KEGG or MetaCyc, so a group may be only a fragment of its pathway.

- H2O + PPi → 2 Phosphate + 2 H+ in the cytosol. Pyrophosphate phosphohydrolase (EC 3.6.1.1), no gene assigned.
Subsystem: (aminomethyl)phosphonate degradation

- 2 O2- → O2 + H2O2 in the cytosol. Superoxide:superoxide oxidoreductase (EC 1.15.1.1), no gene assigned.
Subsystem: superoxide radicals degradation

- ADP + Acetylphosphate → ATP + Acetate + H+ in the cytosol. ATP:acetate phosphotransferase (EC 2.7.2.1, 2.7.2.15), no gene assigned.
- H+ + Taurine + (5-L-Glutamyl)-peptide ⇌ 5-Glutamyl-taurine + Peptide in the cytosol. (5-Glutamyl)-peptide:amino-acid 5-glutamyltransferase (EC 2.3.2.2), no gene assigned.
Subsystem: Taurine and hypotaurine metabolism

- Acetyl-CoA + Oxaloacetate → (3S)-Citryl-CoA in the cytosol. (3S)-Citryl-CoA oxaloacetate-lyase (EC 4.1.3.34), no gene assigned.
Subsystem: Carbon fixation pathways in prokaryotes

- L-Alanine ⇌ D-Alanine in the cytosol. L-Alanine racemase (EC 5.1.1.1), no gene assigned.
- ATP + 2 D-Alanine → ADP + Phosphate + H+ + Ala-Ala in the cytosol. D-AlanineD-Alanine ligase (ADP-forming) (EC 6.3.2.4), no gene assigned.
Subsystem: D-Alanine metabolism

- L-Aspartate + H+ → CO2 + beta-Alanine in the cytosol. L-Aspartate 1-carboxy-lyase (EC 4.1.1.11, 4.1.1.15), no gene assigned.
- H2O + NAD + 3-Aminopropanal → NADH + 2 H+ + beta-Alanine in the cytosol. beta-Aminopropion aldehyde:NAD+ oxidoreductase (EC 1.2.1.3), no gene assigned.
Subsystem: beta-Alanine metabolism

- MTTL + O-Acetyl-L-homoserine → Acetate + L-Methionine + H+ in the cytosol. O-Acetyl-L-homoserine acetate-lyase (adding methanethiol) (EC 2.5.1.49, 4.2.99.10), no gene assigned.
Subsystem: S-methyl-5-thio-alpha-D-ribose 1-phosphate degradation II

- ATP + CoA + H+ + Propionate → PPi + AMP + Propionyl-CoA in the cytosol. Propanoate:CoA ligase (AMP-forming) (EC 6.2.1.17, 6.2.1.1), no gene assigned.
Subsystem: beta-alanine biosynthesis II

- CoA + 3-Oxohexanoyl-CoA → Acetyl-CoA + Butyryl-CoA in the cytosol. Acetyl-CoA:acetyl-CoA C-acetyltransferase (EC 2.3.1.9, 2.3.1.16), no gene assigned.
Subsystem: Fatty acid elongation

- UDP-galactose + Undecaprenylphosphate ⇌ UMP + alpha-D-Galactosyl-diphosphoundecaprenol in the cytosol. UDP galactose:undecaprenyl-phosphate galactose phosphotransferase (EC 2.7.8.6), no gene assigned.
Subsystem: succinoglycan biosynthesis

- D-Arabinose ⇌ D-Ribulose in the cytosol. D-Arabinose ketol-isomerase (EC 5.3.1.3), no gene assigned.
Subsystem: D-arabinose degradation II

- ATP + Sedoheptulose7-phosphate → ADP + Sedoheptulose 1,7-bisphosphate in the cytosol. ATP:Sedoheptulose 7-phosphate 1-phosphotransferase (EC 2.7.1.11), no gene assigned.
Subsystem: sedoheptulose bisphosphate bypass

- H2O + Acetyl-CoA + Acetoacetyl-CoA → CoA + H+ + HMG-CoA in the cytosol. (S)-3-Hydroxy-3-methylglutaryl-CoA acetoacetyl-CoA-lyase (EC 2.3.3.10, 4.1.3.5), no gene assigned.
Subsystem: Synthesis and degradation of ketone bodies

- Pyruvate + L-Aspartate4-semialdehyde → 2 H2O + H+ + Dihydrodipicolinate in the cytosol. L-Aspartate-4-semialdehyde hydro-lyase (adding pyruvate and (EC 4.2.1.52), no gene assigned.
Subsystem: L-lysine biosynthesis I

- ATP + CoA + H+ + 4-Hydroxyphenylacetate → PPi + AMP + 4-Hydroxyphenylacetyl-CoA in the cytosol. 4-Hydroxyphenylacetate:CoA ligase (AMP-forming) (EC 6.2.1.30, 6.2.1.-), no gene assigned.
- NADH + H+ + 3,4-Dihydroxymandelaldehyde → NAD + 3,4-Dihydroxyphenylethyleneglycol in the cytosol. 3,4-Dihydroxyphenylethyleneglycol:NAD+ oxidoreductase (EC 1.1.1.1), no gene assigned.
Subsystem: Tyrosine metabolism

- NADH + H+ + 3alpha,12alpha-Dihydroxy-7-oxo-5beta-cholanate → NAD + Cholate in the cytosol. 3alpha,7alpha,12alpha-Trihydroxy-5beta-cholanate:NAD+ (EC 1.1.1.159), no gene assigned.
Subsystem: glycocholate metabolism (bacteria)

- 2 H2O + NAD + Glucurone → NADH + 3 H+ + D-Glucarate in the cytosol. D-Glucuronolactone:NAD+ oxidoreductase (EC 1.2.1.3), no gene assigned.
Subsystem: Ascorbate and aldarate metabolism

- H2O + Cephalosporin C → Acetate + H+ + Deacetylcephalosporin C in the cytosol. Cephalosporin-C acetylhdrolase (EC 3.1.1.41), no gene assigned.
- H2O + Penam → H+ + Penicilloic acid in the cytosol. Penicillin hydrolase (EC 3.5.2.6), no gene assigned.
Subsystem: Penicillin and cephalosporin biosynthesis

- L-Alanine + H+ + Pimeloyl-CoA → CoA + CO2 + 8-Amino-7-oxononanoate in the cytosol. 6-Carboxyhexanoyl-CoA:L-alanine C-carboxyhexanoyltransferase (EC 2.3.1.47), no gene assigned.
Subsystem: Biotin metabolism

- O-Acetyl-L-serine + Selenide ⇌ Acetate + H+ + Selenocysteine in the cytosol. O3-Acetyl-L-serine acetate-lyase (adding hydrogen sulfide) (EC 2.5.1.47), no gene assigned.
Subsystem: superpathway of seleno-compound metabolism

- H2O + 2-Oxepanone → H+ + 6-Hydroxyhexanoate in the cytosol. epsilon-Caprolactone lactonohydrolase (EC 3.1.1.17), no gene assigned.
Subsystem: Caprolactam degradation

- H2O + Leukotriene C4 ⇌ L-Glutamate + LTD4 in the cytosol. (5-Glutamyl)-peptide:amino-acid 5-glutamyltransferase (EC 2.3.2.2), no gene assigned.
Subsystem: arachidonate metabolites biosynthesis

- S-Adenosyl-L-methionine + Zymosterol → S-Adenosyl-homocysteine + H+ + Fecosterol in the cytosol. S-Adenosyl-L-methionine:zymosterol C-methyltransferase (EC 2.1.1.41), no gene assigned.
- S-Adenosyl-L-methionine + Cycloartenol → S-Adenosyl-homocysteine + H+ + 24-Methylenecycloartanol in the cytosol. rxn07312 (EC 2.1.1.41), no gene assigned.
Subsystem: Steroid biosynthesis

- H2O + 3-Ketolactose → beta-D-Glucose + 3-Keto-beta-D-galactose in the cytosol. 3-Ketolactose galactohydrolase (EC 3.2.1.23), no gene assigned.
Subsystem: lactose degradation II

- H2O + Acrylamide → NH3 + Acrylate in the cytosol. AMID5 (EC 3.5.1.4), no gene assigned.
Subsystem: Styrene degradation

- NADPH + H+ + Acetoacetyl-CoA → NADP + 3-Hydroxybutanoyl-CoA in the cytosol. (S)-3-Hydroxybutanoyl-CoA:NADP+ oxidoreductase (EC 1.1.1.157), no gene assigned.
Subsystem: acetyl-CoA fermentation to butanoate II

- NADH + FMN + H+ → NAD + FMNH2 in the cytosol. FMNH2:NAD+ oxidoreductase (EC 1.5.1.29), no gene assigned.
- NADPH + FMN + H+ → NADP + FMNH2 in the cytosol. FMNH2:NADP+ oxidoreductase (EC 1.5.1.29), no gene assigned.
Subsystem: Butirosin and neomycin biosynthesis

- H2O + NAD + Perillaldehyde → NADH + 2 H+ + Perillic acid in the cytosol. Aldehyde:NAD+ oxidoreductase (EC 1.2.1.3), no gene assigned.
- H2O + (4S,7R)-4-Isopropenyl-7-methyl-2-oxo-oxepanone → (3S)-6-Hydroxy-3-isopropenyl-heptanoate in the cytosol. 4-isopropenyl-7-methyloxepan-2-one lactonohydrolase (EC 3.1.1.83), no gene assigned.
Subsystem: Limonene and pinene degradation

- ribose-5-phosphate + Aminofructose 6-phosphate → Sedoheptulose7-phosphate + Iminoerythrose 4-phosphate in the cytosol. sedoheptulose-7-phosphate:D-glyceraldehyde-3-phosphate (EC 2.2.1.1), no gene assigned.
Subsystem: Biosynthesis of ansamycins

- Acetate + Quinol → H2O + 4-Hydroxyphenylacetate in the cytosol. aryl-ester hydrolase (EC 3.1.1.2), no gene assigned.
Subsystem: Bisphenol degradation

- NADH + H+ + 1-Naphthaldehyde → NAD + 1-Naphthalenemethanol in the cytosol. alcohol:NAD+ oxidoreductase (EC 1.1.1.1), no gene assigned.
- NADH + H+ + 2-Naphthaldehyde → NAD + (2-Naphthyl)methanol in the cytosol. alcohol:NAD+ oxidoreductase (EC 1.1.1.1), no gene assigned.
Subsystem: Naphthalene degradation

- S-Adenosyl-homocysteine + H+ + Precorrin 2 → S-Adenosyl-L-methionine + Precorrin 1 in the cytosol. S-adenosyl-L-methionine:precorrin-1 C-methyltransferase (EC 2.1.1.107), no gene assigned.
- S-Adenosyl-homocysteine + H+ + Precorrin 1 → S-Adenosyl-L-methionine + UroporphyrinogenIII in the cytosol. S-adenosyl-L-methionine:uroporphyrinogen-III C-methyltransferase (EC 2.1.1.107), no gene assigned.
Subsystem: adenosylcobalamin biosynthesis II (aerobic)

- ATP + CoA + H+ + Myristic acid → PPi + AMP + Myristoyl-CoA in the cytosol. fatty-acid--CoA ligase (tetradecanoate) (EC 6.2.1.3), no gene assigned.
Subsystem: long-chain fatty acid activation

- NAD + H2 → NADH + H+ in the cytosol. Hydrogen:NAD+ oxidoreductase (EC 1.12.1.2), no gene assigned.
Subsystem: hydrogen oxidation II (aerobic, NAD)

- GDP-mannose + Dolichyl phosphate ⇌ GDP + Dolichyl phosphate D-mannose in the cytosol. GDPmannose:dolichyl-phosphate O-beta-D-mannosyltransferase (EC 2.4.1.83), no gene assigned.
Subsystem: N-Glycan biosynthesis

- H2O + GM2 → N-Acetyl-D-chondrosamine + GM3 in the cytosol. N-Acetyl-D-galactosaminyl-(N-acetylneuraminyl)-D-galactosyl-D- (EC 3.2.1.52), no gene assigned.
Subsystem: Glycosphingolipid biosynthesis - ganglio series

- S-Adenosyl-L-methionine + Methylarsonite ⇌ S-Adenosyl-homocysteine + 2 H+ + Cacodylate in the cytosol. S-adenosyl-L-methionine:methylarsonite As-methyltransferase (EC 2.1.1.137), no gene assigned.
Subsystem: arsenate detoxification I (glutaredoxin)

- NADP + H2 → NADPH + H+ in the cytosol. hydrogen:NADP+ oxidoreductase (EC 1.12.1.2), no gene assigned.
Subsystem: hydrogen oxidation III (anaerobic, NADP)

- H2O + H+ + 1-Alkenylglycerophosphoethanolamine → Phosphoethanolamine + 1-(1-Alkenyl)-sn-glycerol in the cytosol. Lysoplasmalogen ethanolamine phosphohydrolase (EC 3.1.4.-), no gene assigned.
Subsystem: Ether lipid metabolism

- NADH + 2 H+ + Dehydrospermidine → NAD + Spermidine in the cytosol. rxn07308 (EC 2.5.1.46), no gene assigned.
Subsystem: hypusine biosynthesis

- 2 ATP + NH3 + H2CO3 → 2 ADP + Phosphate + H+ + Carbamoylphosphate in the cytosol. rxn07456 (EC 6.3.5.5), no gene assigned.
Subsystem: UREA CYCLE

- NADPH + H+ + 3-Oxostearoyl-CoA → NADP + 3-Hydroxystearoyl-CoA in the cytosol. rxn07573 (EC 1.1.1.-), no gene assigned.
Subsystem: Biosynthesis of unsaturated fatty acids

- UDP-N-acetylglucosamine + Undecaprenylphosphate ⇌ UMP + Undecaprenyl diphospho N-acetyl-glucosamine in the cytosol. UDP-N-acetylglucosamine:undecaprenylphosphate N-acetylglucosamine -1-phosphate transferase (EC 2.7.8.33), no gene assigned.
Subsystem: enterobacterial common antigen biosynthesis

- L-alanine-D-glutamate ⇌ L-alanine-L-glutamate in the cytosol. L-alanyl-gamma-glutamate epimerase (EC 5.1.1.-, 5.1.1.20), no gene assigned.
- H2O + L-alanine-L-glutamate ⇌ L-Glutamate + L-Alanine in the cytosol. L-alanyl-gamma-L-glutamate peptidase (EC 3.4.13.18), no gene assigned.
Subsystem: muropeptide degradation

- NADPH + H+ + 2-Aceto-2-hydroxybutanoate → NADP + 2,3-Dihydroxy-3-methylvalerate in the cytosol. ketol-acid reductoisomerase (2-Acetolactate) (EC 1.1.1.86), no gene assigned.
Subsystem: superpathway of branched chain amino acid biosynthesis

- D-Lactate + Ubiquinone-8 → Pyruvate + Ubiquinol-8 in the cytosol. D-lactate dehydrogenase (EC 1.1.2.4), no gene assigned.
Subsystem: superpathway of methylglyoxal degradation

- Acetyl-CoA + Spermidine → CoA + H+ + N1-Acetylspermidine in the cytosol. Spermidine acetyltransferase (EC 2.3.1.57), no gene assigned.
Subsystem: spermine and spermidine degradation I

- Glycerol-3-phosphate + strcoa → CoA + 1-octadecanoyl-sn-glycerol 3-phosphate in the cytosol. stearoyl-glycerol-3-phosphate O-acyltransferase (EC 2.3.1.15), no gene assigned.
Subsystem: superpathway of phospholipid biosynthesis I (bacteria)

- H2O + Luteolin 7-O-[beta-D-glucuronosyl-(1->2)-beta-D-glucuronide]-4'-O-beta-D- glucuronide → Glucuronate + Luteolin 7-O-beta-D-diglucuronide in the cytosol. beta-D-glucuronoside glucuronosohydrolase (EC 3.2.1.31), no gene assigned.
Subsystem: Flavone and flavonol biosynthesis

- 2 S-Adenosyl-L-methionine + 2 S + Protein N6-(octanoyl)lysine → 2 L-Methionine + 2 5'-Deoxyadenosine + Protein N6-(lipoyl)lysine in the cytosol. protein N6-(octanoyl)lysine:sulfur sulfurtransferase (EC 2.8.1.8), no gene assigned.
Subsystem: Lipoic acid metabolism

- H2O + O2 + S-Sulfanylglutathione → GSH + Sulfite in the cytosol. S-sulfanylglutathione:oxygen oxidoreductase (EC 1.13.11.18), no gene assigned.
Subsystem: sulfide oxidation III (persulfide dioxygenase)

- NADP + L-Sorbosonate ⇌ NADPH + H+ + 2,5-diketo-D-gluconate in the cytosol. 2-dehydro-L-idonate:NADP+ 5-oxidoreductase (EC 1.1.1.274), no gene assigned.
Subsystem: ketogluconate metabolism

- ADP [cytosol] + Phosphate [cytosol] + 4 H+ [extracellularC] → H2O [cytosol] + ATP [cytosol] + 3 H+ [cytosol]. ATP synthase (four protons for one ATP) (periplasm) (EC 3.6.3.14, 7.1.2.2), no gene assigned.
Subsystem: ATP biosynthesis

- ADP + Phosphate + Isovaleryl-CoA → ATP + CoA + Isovaleric acid in the cytosol. 4-Methyl-2-oxopentanoate:NAD+ oxidoreductase (EC 1.2.1.25), no gene assigned.
Subsystem: L-leucine degradation I